One subsystem of EMBL GEMs Truepera radiovictrix DSM 17093, a genome-scale metabolic model of Truepera radiovictrix DSM 17093: 8 reactions and 2 genes.
The model file names no subsystems; reactions are grouped by the subsystem or pathway that their identifiers have in BiGG, VMH, KEGG or MetaCyc, so a group may be only a fragment of its pathway.

- O2 + Ethanesulfonate + Flavin mononucleotide reduced -> Acetaldehyde + FMN + H+ + H2O + Sulfite in the cytosol. FMN dependent monooxygenase  ethanesulfonate, encoded by WP_013177591.1.
- 4 H+ + 3 Nicotinamide adenine dinucleotide phosphate - reduced + Sulfite -> 3 H2O + Hydrogen sulfide + 3 Nicotinamide adenine dinucleotide phosphate in the cytosol. Sulfite reductase  NADPH2 (EC 1.8.1.2), encoded by WP_083770729.1.
- Methanesulfonate + O2 + Flavin mononucleotide reduced -> Formaldehyde + FMN + H+ + H2O + Sulfite in the cytosol. FmnRD dependent monooxygenase  methanesulfonate, encoded by WP_013177591.1.
- O2 + Butanesulfonate + Flavin mononucleotide reduced -> Butanal + FMN + H+ + H2O + Sulfite in the cytosol. FMN dependent monooxygenase  butanesulfonate, encoded by WP_013177591.1.
- O2 + Flavin mononucleotide reduced + Hexanesulfonate -> FMN + H+ + H2O + Sulfite + Hexanal in the cytosol. FMN dependent monooxygenase  hexanesulfonate, encoded by WP_013177591.1.
- O2 + Taurine + Flavin mononucleotide reduced -> FMN + H+ + H2O + Sulfite + Aminoacetaldehyde in the cytosol. FMN dependent monooxygenase  taurine, encoded by WP_013177591.1.
- O2 + Flavin mononucleotide reduced + Sulfoacetate -> FMN + Glyoxylate + H+ + H2O + Sulfite in the cytosol. FMN dependent monooxygenase  sulfoacetate, encoded by WP_013177591.1.
- O2 + Flavin mononucleotide reduced + Isethionate -> FMN + Glycolaldehyde + H+ + H2O + Sulfite in the cytosol. FMN dependent monooxygenase  isethionate, encoded by WP_013177591.1.

Genes: WP_013177591.1, WP_083770729.1

Subsystem: Phosphate and sulfur